# Stip1
Organism: Rattus norvegicus (translated from human by orthology)
Evidence: text mining, prediction, high-throughput screens or automatic expansion of pathway diagrams; not curated as such by hand
Identifier: A0A8I6GI55

Text-mined or predicted regulation:
Rps6ka1 acts on Stip1 [Sparser; PMID 22804236]
Fos (Protein c-Fos) regulates transcription of Stip1 [ENCODE-proximal, PAZAR, DoRothEA confidence D; PMID 20139302]
Tbp induces transcription of Stip1 [ExTRI; PMID 12799429]
Transcription factors without a cited paper, each regulates transcription of Stip1: A0A8I5ZMQ8, Egr1, Ets1, Mitf, Zfp263 [PAZAR, DoRothEA confidence D]; Cebpz, Rara, Srebf1, Zfx [ReMap, DoRothEA confidence D]; Irf3 [ENCODE-proximal, ReMap, DoRothEA confidence D]; Nfya, Nfyb, Sp1, Sp2 [ENCODE-proximal]; Thap1 [ARACNe-GTEx, ReMap, DoRothEA confidence C]; Usf2 [JASPAR, ReMap, DoRothEA confidence C]